L-isoleucine biosynthesis in Rosa chinensis

Class: Amino-acid biosynthesis. Proteins placed by automatic annotation (unreviewed entries).

Sub-pathway: 2-oxobutanoate from L-threonine
Step 1 of 1: threonine ammonia-lyase (EC 4.3.1.19). Genes: RchiOBHm_Chr5g0055901 (A0A2P6QGI3), RchiOBHm_Chr4g0394271 (A0A2P6QRA2), RchiOBHm_Chr3g0471501 (A0A2P6RBC2)
  L-threonine = 2-oxobutanoate + NH4(+) [RHEA:22108]

Sub-pathway: L-isoleucine from 2-oxobutanoate
Step 1 of 4: acetolactate synthase (EC 2.2.1.6). Genes: RchiOBHm_Chr5g0025461 (A0A2P6Q8J7)
  2 pyruvate + H(+) = (2S)-2-acetolactate + CO2 [RHEA:25249]
Step 2 of 4: ketol-acid reductoisomerase (NADP(+)) (EC 1.1.1.86); ketol-acid reductoisomerase [NAD(P)(+)] (EC 1.1.1.383). Genes: RchiOBHm_Chr2g0129141 (A0A2P6RUI9)
  (2R)-2,3-dihydroxy-3-methylbutanoate + NADP(+) = (2S)-2-acetolactate + NADPH + H(+) [RHEA:22068]
  (2R,3R)-2,3-dihydroxy-3-methylpentanoate + NADP(+) = (S)-2-ethyl-2-hydroxy-3-oxobutanoate + NADPH + H(+) [RHEA:13493]
Step 3 of 4: dihydroxy-acid dehydratase (EC 4.2.1.9). Genes: RchiOBHm_Chr1g0328531 (A0A2P6SAU8)
  (2R,3R)-2,3-dihydroxy-3-methylpentanoate = (S)-3-methyl-2-oxopentanoate + H2O [RHEA:27694]
  (2R)-2,3-dihydroxy-3-methylbutanoate = 3-methyl-2-oxobutanoate + H2O [RHEA:24809]

Not placed at a step:
Other members. Genes: RchiOBHm_Chr5g0011751 (A0A2P6Q4Y8), RchiOBHm_Chr2g0084781 (A0A2P6RHX6)
